EMBL GEMs Lysobacter capsici 55: Lipids
Organism: Lysobacter capsici 55
6 reactions and 3 genes.
The model file names no subsystems; reactions are grouped by the subsystem or pathway that their identifiers have in BiGG, VMH, KEGG or MetaCyc, so a group may be only a fragment of its pathway.

1. Acetyl CoA C acyltransferase  decanoyl CoA (ACACT5r_1), EC 2.3.1.16
   Acetyl-CoA + Decanoyl CoA ⇌ 3-Oxododecanoyl-CoA + Coenzyme A  (cytosol)
   Genes: WP_057921458.1

2. Acetyl CoA C acyltransferase  dodecanoyl CoA (ACACT6r_1)
   Acetyl-CoA + Dodecanoyl CoA n C120CoA ⇌ 3-Oxotetradecanoyl-CoA + Coenzyme A  (cytosol)
   Genes: WP_057921458.1

3. Acyl CoA dehydrogenase  2 methylbutnoyl CoA (ACOAD20), EC 1.3.99.2
   O2 + 2 2-Methylbutanoyl-CoA → 2 H2O + 2 Trans-2-Methylbut-2-enoyl-CoA  (cytosol)
   Genes: WP_057921727.1

4. Acyl CoA dehydrogenase  decanoyl CoA (ACOAD4_1), EC 1.1.1, 1.3.99.3
   Nicotinamide adenine dinucleotide + Decanoyl CoA ⇌ Trans-Dec-2-enoyl-CoA + H+ + Nicotinamide adenine dinucleotide - reduced  (cytosol)
   Genes: WP_057921727.1

5. Acyl CoA dehydrogenase  dodecanoyl CoA (ACOAD5_1)
   Nicotinamide adenine dinucleotide + Dodecanoyl CoA n C120CoA ⇌ H+ + Nicotinamide adenine dinucleotide - reduced + Trans Dodec 2 enoyl CoA  (cytosol)
   Genes: WP_057921727.1

6. 3 hydroxyacyl CoA dehydrogenase (HACOADr)
   Nicotinamide adenine dinucleotide + 3-Hydroxy-2-methylpropanoate → H+ + Nicotinamide adenine dinucleotide - reduced + S Methylmalonate semialdehyde  (cytosol)
   Genes: WP_057921459.1